Organism: Erigeron canadensis
Source: MapMan bin assignment (PLAZA 5.0)

Genes assigned to this bin (5):
ECA236G3570 ECA238G4232 ECA240G1623 ECA240G3280 ECA246G3954

MapMan bin: Carbohydrate metabolism > starch metabolism > biosynthesis > ADP-glucose pyrophosphorylase
Identifier: 3.2.2.3
Parent bin: Carbohydrate metabolism > starch metabolism > biosynthesis
